1-deoxy-D-xylulose 5-phosphate biosynthesis in Devosia geojensis

Class: Metabolic intermediate biosynthesis. Proteins placed by automatic annotation (unreviewed entries).

Sub-pathway: 1-deoxy-D-xylulose 5-phosphate from D-glyceraldehyde 3-phosphate and pyruvate
Step 1 of 1: 1-deoxy-D-xylulose-5-phosphate synthase (EC 2.2.1.7). Genes: dxs (VE25_15380, A0A0F5FS03)
  D-glyceraldehyde 3-phosphate + pyruvate + H(+) = 1-deoxy-D-xylulose 5-phosphate + CO2 [RHEA:12605]
